MapMan bin: Protein modification > phosphorylation > CMGC protein kinase superfamily > CK-II protein kinase heterodimer > catalytic subunit alpha
Species: Asparagus officinalis
Database: MapMan bin assignment (PLAZA 5.0)
Identifier: 18.4.3.9.1
Parent bin: Protein modification > phosphorylation > CMGC protein kinase superfamily > CK-II protein kinase heterodimer

Genes assigned to this bin (3):
- evm.TU.AsparagusV1_07.2935.V1.1
- evm.TU.AsparagusV1_08.1247.V1.1
- evm.TU.AsparagusV1_08.1285.V1.1
